Organism: Peromyscus maniculatus bairdii. Proteins placed by automatic annotation (unreviewed entries).

Sub-pathway: UMP from uridine
Step 1 of 1: uridine/cytidine kinase (EC 2.7.1.48). Genes: Uckl1 (A0A6I9MID0), ENSPEMG00000008608.2 (A0A8C8T4P5), Uck2 (A0A8C8TH55)
  cytidine + ATP = CMP + ADP + H(+) [RHEA:24674]
  uridine + ATP = UMP + ADP + H(+) [RHEA:16825]

Sub-pathway: uracil from uridine (phosphorylase route)
Step 1 of 1: uridine phosphorylase (EC 2.4.2.3); pyrimidine-nucleoside phosphorylase (EC 2.4.2.2). Genes: ENSPEMG00000004188.2 (A0A8C8T3F1)
  uridine + phosphate = alpha-D-ribose 1-phosphate + uracil [RHEA:24388]
Step 1 of 1: uridine phosphorylase (EC 2.4.2.3); pyrimidine-nucleoside phosphorylase (EC 2.4.2.2). Genes: Upp1 (A0A6J0CXL1), ENSPEMG00000004188.2 (A0A8C8UC48)
  uridine + phosphate = alpha-D-ribose 1-phosphate + uracil [RHEA:24388]
  2'-deoxyuridine + phosphate = 2-deoxy-alpha-D-ribose 1-phosphate + uracil [RHEA:22824]

Pathway: UMP biosynthesis via salvage pathway (pyrimidine metabolism) in Peromyscus maniculatus bairdii.
